arsenate detoxification II (glutaredoxin)

Organism: Escherichia coli Nissle 1917
Source: ECOL316435-WGSCyc 22.0 (computationally predicted pathway/genome database)

Reactions in order:
1. arsenate + a reduced glutaredoxin => arsenite + an oxidized glutaredoxin + H2O (EC 1.20.4.1; RXN-982)
   enzyme: Arsenate reductase, encoded by GNBM-464, GNBM-3423
2. arsenite [in] + H2O [in] + ATP [in] => arsenite [out] + phosphate [in] + ADP [in] + H+ [in] (EC 3.6.3.16; 3.6.3.16-RXN)
   no enzyme is linked to this step in the database

Genes (2): GNBM-464, GNBM-3423

Identifier: PWY-4621
Pathway class: Arsenate Detoxification
Evidence: computational
